Organism: Rodentibacter ratti. Proteins placed by automatic annotation (unreviewed entries).

Sub-pathway: dimethylallyl diphosphate from (2E)-4-hydroxy-3-methylbutenyl diphosphate
Step 1 of 1: 4-hydroxy-3-methylbut-2-enyl diphosphate reductase (EC 1.17.7.4). Genes: ispH (BKG92_05400, A0A1V3KYS0)
  isopentenyl diphosphate + 2 oxidized [2Fe-2S]-[ferredoxin] + H2O = (2E)-4-hydroxy-3-methylbut-2-enyl diphosphate + 2 reduced [2Fe-2S]-[ferredoxin] + 2 H(+) [RHEA:24488]
  dimethylallyl diphosphate + 2 oxidized [2Fe-2S]-[ferredoxin] + H2O = (2E)-4-hydroxy-3-methylbut-2-enyl diphosphate + 2 reduced [2Fe-2S]-[ferredoxin] + 2 H(+) [RHEA:24825]

Pathway: dimethylallyl diphosphate biosynthesis (isoprenoid biosynthesis) in Rodentibacter ratti.
